A KEGG organism pathway
Organism: Leishmania major (Eukaryotes > Protists > Euglenozoa > Kinetoplasts)
Derived from the reference map by orthology, which does not show that the pathway is active here.

## Reactions
L-Aspartate => L-Asparagine. ATP + L-Aspartate + Ammonia <=> AMP + Diphosphate + L-Asparagine (R00483, EC 6.3.1.1). Catalysed by aspartate--ammonia ligase: LMJF_26_0830.
L-Asparagine => L-Aspartate. L-Asparagine + H2O <=> L-Aspartate + Ammonia (R00485, EC 3.5.1.1). Catalysed by L-asparaginase: LMJF_15_0390, LMJF_36_4430.
Glycine <=> L-Serine. 5,10-Methylenetetrahydrofolate + Glycine + H2O <=> Tetrahydrofolate + L-Serine (R00945, EC 2.1.2.1). Catalysed by glycine hydroxymethyltransferase: SHMT-S (LMJF_14_1320), SHMT-L (LMJF_28_2370).

## Compounds on the reference map, across all species
Ammonia; Glycine; L-Aspartate; L-Serine; L-Phenylalanine; L-Tyrosine; L-Cysteine; L-Asparagine; L-Valine; Glutamate; L-Isoleucine; Formamide; Mandelonitrile; Prunasin; Hydrogen cyanide; Alanine; Linamarin; 3-Cyano-L-alanine; Acetone cyanohydrin; N-Hydroxy-L-tyrosine; (E)-2-Methylpropanal oxime; (S)-4-Hydroxymandelonitrile; (E)-4-Hydroxyphenylacetaldoxime; Dhurrin; 3-Aminopropiononitrile; gamma-Glutamyl-beta-cyanoalanine; alpha-Aminopropiononitrile; gamma-Amino-gamma-cyanobutanoate; gamma-Glutamyl-beta-aminopropiononitrile; Amygdalin; Lotaustralin; N,N-Dihydroxy-L-tyrosine; Phenylacetonitrile; (Z)-Phenylacetaldehyde oxime; (2R)-2-Hydroxy-2-methylbutanenitrile; (E)-2-Methylbutanal oxime; N-Hydroxy-L-phenylalanine; (E)-Phenylacetaldoxime; N,N-Dihydroxy-L-phenylalanine; N-Hydroxy-L-isoleucine; N,N-Dihydroxy-L-isoleucine; (Z)-2-Methylbutanal oxime; N-Hydroxy-L-valine; N,N-Dihydroxy-L-valine; (Z)-2-Methylpropanal oxime

Name of this pathway: Cyanoamino acid metabolism - Leishmania major
KEGG pathway lma00460
Class: Metabolism > Metabolism of other amino acids

## Related pathways
Alanine, aspartate and glutamate metabolism; Glycine, serine and threonine metabolism; Cysteine and methionine metabolism; Valine, leucine and isoleucine biosynthesis; Tyrosine metabolism; Phenylalanine metabolism; beta-Alanine metabolism; Selenocompound metabolism; Glutathione metabolism; Nitrogen metabolism
